Path2Models BMID000000140447: Chlorocyclohexane and chlorobenzene degradation
Organism: Photorhabdus asymbiotica subsp. asymbiotica (strain ATCC 43949 / 3105-77)
2 reactions and 2 genes.
The model assigns no subsystems; reactions are grouped by the KEGG pathway of their KEGG reaction, so a group may be only a fragment of its pathway. Arrows are two-way because the pipeline did not curate directions.

1. benzene,NADH:oxygene 1,2-oxidoreductase (MNXR7517_i), EC 1.14.12.3
   H(+) + NADH(2-) + benzene + dioxygen <=> cis-1,2-dihydrobenzene-1,2-diol + NAD(+)  (intracellular)
   Genes: PAU_02352 or PAU_02355

2. R05446 (MNXR16113_i), EC 1.14.13.-
   H2O + Cl(-) + 5-chlorohydroxyquinol + 2 NAD(+) <=> H(+) + 2 NADH(2-) + 2,5-dichloro-p-quinol + dioxygen  (intracellular)
   Genes: PAU_02352

Genes: PAU_02352, PAU_02355